Hypericibacter-adhaerens (paromita98/RECONSTRUCTION-OF-GENOME-SCALE-METABOLIC-MODEL): acrylate degradation
Organism: Hypericibacter adhaerens
10 reactions and 12 genes.

reaction | equation | compartment | EC | gene rule | PMID
rxn02181_c0: 3-Hydroxypropionyl-CoA hydro-lyase | 3-Hydroxypropanoyl-CoA ⇌ H2O + Acrylyl-CoA | cytosol | 4.2.1.17 | NZ_CP042582_1_5863069_5863842 | -
rxn02260_c0: rxn02260 | H2O + 3-Hydroxypropanoyl-CoA → 2 H+ + CoA + Hydracrylic acid | cytosol | 3.1.2.4 | NZ_CP042582_1_3380453_3379434 | -
rxn01174_c0: 3-hydroxypropanoate:NAD+ oxidoreductase | NAD + Hydracrylic acid ⇌ H+ + NADH + 3-Oxopropanoate | cytosol | 1.1.1.59 | NZ_CP042582_1_1775589_1776794 or NZ_CP042582_1_1814470_1816086 or NZ_CP042582_1_3068232_3069821 or NZ_CP042582_1_3796769_3798379 or NZ_CP042582_1_4611159_4609540 or NZ_CP042582_1_5103627_5102029 or NZ_CP042582_1_5120301_5121527 or NZ_CP042582_1_5752021_5750396 or NZ_CP042582_1_869688_871274 | -
rxn00501_c0: 3-Oxopropanoate:NAD+ oxidoreductase (decarboxylating, CoA-acetylating) | NAD + CoA + 3-Oxopropanoate → CO2 + NADH + Acetyl-CoA | cytosol | 1.2.1.18 | NZ_CP042582_1_1453642_1452203 | -
rxn00502_c0: 3-Oxopropanoate:NADP+ oxidoreductase (decarboxylating, CoA-acetylating) | NADP + CoA + 3-Oxopropanoate → CO2 + NADPH + Acetyl-CoA | cytosol | 1.2.1.18 | NZ_CP042582_1_1453642_1452203 | -
rxn00532_c0: 3-oxopropanoate:NADP+ oxidoreductase (CoA-malonylating) | NADP + CoA + 3-Oxopropanoate ⇌ H+ + NADPH + Malonyl-CoA | cytosol | 1.2.1.18 | NZ_CP042582_1_1453642_1452203 | -
rxn02261_c0: rxn02261 | H2O + 3-Hydroxypropanoyl-CoA → 2 H+ + CoA + Hydracrylic acid | cytosol | 3.1.2.4 | NZ_CP042582_1_3380453_3379434 | -
rxn02406_c0: 3-Hydroxy-2-methylpropanoyl-CoA hydrolase | H2O + 3-Hydroxyisobutyryl-CoA → 2 H+ + CoA + 3-Hydroxyisobutyrate | cytosol | 3.1.2.4 | NZ_CP042582_1_3380453_3379434 | -
rxn03433_c0: (S)-3-Hydroxyisobutyryl-CoA hydrolase | H2O + (S)-3-Hydroxyisobutyryl-CoA → H+ + CoA + 3-Hydroxyisobutyrate | cytosol | 3.1.2.4 | NZ_CP042582_1_3380453_3379434 | -
rxn15401_c0: 3-Hydroxy-2-methylpropanoyl-CoA hydrolase | H2O + 3-Hydroxyisobutyryl-CoA → 2 H+ + CoA + (2R)-3-hydroxy-2-methylpropanoate | cytosol | 3.1.2.4 | NZ_CP042582_1_3380453_3379434 | -

Genes: NZ_CP042582_1_1453642_1452203, NZ_CP042582_1_1775589_1776794, NZ_CP042582_1_1814470_1816086, NZ_CP042582_1_3068232_3069821, NZ_CP042582_1_3796769_3798379, NZ_CP042582_1_4611159_4609540, NZ_CP042582_1_5103627_5102029, NZ_CP042582_1_5120301_5121527, NZ_CP042582_1_5752021_5750396, NZ_CP042582_1_869688_871274, NZ_CP042582_1_5863069_5863842, NZ_CP042582_1_3380453_3379434